Citric Acid Cycle in Corynebacterium oculi NML 130210
Subsystem of EMBL GEMs Corynebacterium oculi NML 130210, a genome-scale metabolic model of Corynebacterium oculi NML 130210. It holds 10 reactions and 9 genes.
The model file names no subsystems; reactions are grouped by the subsystem or pathway that their identifiers have in BiGG, VMH, KEGG or MetaCyc, so a group may be only a fragment of its pathway.

1. Oxoglutarate dehydrogenase (dihydrolipoamide S-succinyltransferase) (AKGDb), EC 2.3.1.61
   CoA + S Succinyldihydrolipoamide → Succinyl-CoA + Dihydrolipoamide  (cytosol)
   Genes: WP_055121547.1

2. Fumarase (FUM), EC 4.2.1.2
   Fumarate + H2O ⇌ L-Malate  (cytosol)
   Genes: WP_055122832.1

3. Malate dehydrogenase (MDH), EC 1.1.1.37
   L-Malate + NAD+ ⇌ H+ + NADH + Oxaloacetate  (cytosol)
   Genes: WP_055121420.1 or WP_069723583.1

4. Citrate synthase (CS), EC 2.3.3.3
   Acetyl-CoA + H2O + Oxaloacetate → Citrate + CoA + H+  (cytosol)
   Genes: WP_082422234.1

5. ATP-Citrate lyase (ACITL), EC 4.1.3.6
   ATP + Citrate + CoA → Acetyl-CoA + ADP + Oxaloacetate + Phosphate  (cytosol)

6. Aconitase (ACONT), EC 4.2.1.3
   Citrate ⇌ Isocitrate  (cytosol)
   Genes: WP_069723548.1

7. Isocitrate dehydrogenase (NADP) (ICDHyr), EC 1.1.1.42
   Isocitrate + NADP+ ⇌ 2-Oxoglutarate + CO2 + NADPH  (cytosol)
   Genes: WP_055122176.1

8. 2 oxoglutarate decarboxylase (OXGDC), EC 4.1.1.71
   2-Oxoglutarate + H+ → CO2 + Succinic semialdehyde  (cytosol)
   Genes: WP_055122897.1

9. Malate dehydrogenase (ubiquinone 8 as acceptor) (MDH2)
   L-Malate + Ubiquinone-8 → Oxaloacetate + Ubiquinol-8  (cytosol)
   Genes: WP_055121696.1

10. Malate dehydrogenase (menaquinone 8 as acceptor) (MDH3)
   L-Malate + Menaquinone 8 → Menaquinol 8 + Oxaloacetate  (cytosol)
   Genes: WP_055121696.1